Thiamine diphosphate biosynthesis in Parvularcula mediterranea

Class: Cofactor biosynthesis. Proteins placed by automatic annotation (unreviewed entries).

Sub-pathway: thiamine phosphate from 4-amino-2-methyl-5-diphosphomethylpyrimidine and 4-methyl-5-(2-phosphoethyl)-thiazole
Step 1 of 1: thiamine phosphate synthase (EC 2.5.1.3). Genes: thiE (HK107_06865, A0A7Y3W4R9)
  2-[(2R,5Z)-2-carboxy-4-methylthiazol-5(2H)-ylidene]ethyl phosphate + 4-amino-2-methyl-5-(diphosphooxymethyl)pyrimidine + 2 H(+) = thiamine phosphate + CO2 + diphosphate [RHEA:47844]
  4-methyl-5-(2-phosphooxyethyl)-thiazole + 4-amino-2-methyl-5-(diphosphooxymethyl)pyrimidine + H(+) = thiamine phosphate + diphosphate [RHEA:22328]
  2-(2-carboxy-4-methylthiazol-5-yl)ethyl phosphate + 4-amino-2-methyl-5-(diphosphooxymethyl)pyrimidine + 2 H(+) = thiamine phosphate + CO2 + diphosphate [RHEA:47848]

Sub-pathway: thiamine diphosphate from thiamine phosphate
Step 1 of 1: thiamine-phosphate kinase (EC 2.7.4.16). Genes: thiL (HK107_08355, A0A7Y3RMJ4)
  thiamine phosphate + ATP = thiamine diphosphate + ADP [RHEA:15913]

Not placed at a step:
Member: phosphomethylpyrimidine synthase (EC 4.1.99.17). Genes: thiC (HK107_13315, A0A7Y3W641)
  5-amino-1-(5-phospho-beta-D-ribosyl)imidazole + S-adenosyl-L-methionine = 4-amino-2-methyl-5-(phosphooxymethyl)pyrimidine + CO + 5'-deoxyadenosine + formate + L-methionine + 3 H(+) [RHEA:24840]
Other members. Genes: thiD (HK107_13460, A0A7Y3W6A6)
